One subsystem of EMBL GEMs Vagococcus penaei CD276, a genome-scale metabolic model of Vagococcus penaei CD276: 5 reactions and 4 genes.
The model file names no subsystems; reactions are grouped by the subsystem or pathway that their identifiers have in BiGG, VMH, KEGG or MetaCyc, so a group may be only a fragment of its pathway.

1. Allantoinase, EC 3.5.2.5
   Allantoin + H2O => Allantoate + H+  (cytosol)
   Genes: WP_077276217.1

2. Carbamate kinase, EC 2.7.2.2
   ATP + CO2 + Ammonium <=> ADP + Carbamoyl phosphate + 2 H+  (cytosol)
   Genes: WP_077276054.1 or WP_077276223.1

3. Nitrite Reductase (Ubiquinole-8, periplasm)
   3 Ubiquinol-8 [cytosol] + 2 H+ [periplasm] + Nitrite [periplasm] => 3 Ubiquinone-8 [cytosol] + 2 H2O [periplasm] + Ammonium [periplasm]

4. Nitrite Reductase (Menaquinole-8, periplasm)
   3 Menaquinol 8 [cytosol] + 2 H+ [periplasm] + Nitrite [periplasm] => 3 Menaquinone 8 [cytosol] + 2 H2O [periplasm] + Ammonium [periplasm]

5. Ureidoglycolate hydrolase, EC 3.5.3.19
   2 H+ + H2O + (-)-Ureidoglycolate => CO2 + Glyoxylate + 2 Ammonium  (cytosol)
   Genes: WP_077276226.1

Genes: WP_077276217.1, WP_077276054.1, WP_077276223.1, WP_077276226.1

Subsystem: Nitrogen metabolism